CTP biosynthesis via de novo pathway in Conchiformibius steedae

Class: Pyrimidine metabolism. Proteins placed by automatic annotation (unreviewed entries).

Sub-pathway: UDP from UMP (UMPK route)
Step 1 of 1: UMP kinase (EC 2.7.4.22). Genes: pyrH (EII21_09870, A0A3P2A1F0)
  UMP + ATP = UDP + ADP [RHEA:24400]

Sub-pathway: CTP from UDP
Step 2 of 2: CTP synthase (glutamine hydrolyzing) (EC 6.3.4.2). Genes: pyrG (EII21_03795, A0A3P2A782)
  UTP + L-glutamine + ATP + H2O = CTP + L-glutamate + ADP + phosphate + 2 H(+) [RHEA:26426]
  L-glutamine + H2O = L-glutamate + NH4(+) [RHEA:15889]
  UTP + NH4(+) + ATP = CTP + ADP + phosphate + 2 H(+) [RHEA:16597]
